# Scf00211.g12700 targets

Organism: Utricularia gibba
Source: PlantRegMap
Method: promoter motif matches that lie in conserved elements or pass the FunTFBS conservation filter

Targets with a motif in a conserved element (20):
Scf00115.g9170, Scf00199.g12299, Scf00028.g3618, Scf00407.g17147, Scf00006.g1172, Scf00004.g918, Scf00480.g18343, Scf00001.g378, Scf00028.g3619, Scf00036.g4326, Scf00277.g14457, Scf00259.g13996, Scf00036.g4325, Scf00883.g22475, Scf00017.g2444, Scf00112.g9067, Scf00407.g17146, Scf00401.g17046, Scf00564.g19508, Scf00015.g2272
